Pathway: Porphyrin metabolism - Mesorhizobium onobrychidis
KEGG pathway moh00860
Organism: Mesorhizobium onobrychidis (Prokaryotes > Bacteria > Alphaproteobacteria > Mesorhizobium)
Genes are placed on KEGG's reference pathway by orthology. The organism may not use every step.
Class: Metabolism > Metabolism of cofactors and vitamins

Porphyrins are a group of chemical compounds with the backbone ring structure consisting of four linked pyrrole units. Metal complexes of porphyrins, as well as those of corrinoids with the one-carbon shorter ring structure, play important biological roles. They include iron-containing heme, magnesium-containing chlorophyll, nickel-containing coenzyme F430 and cobalt-containing cobamide (such as vitamin B12 coenzyme) as shown in this map.

## Cobalamin biosynthesis, aerobic, uroporphyrinogen III => precorrin 2 => cobyrinate a,c-diamide (module M00925, complete in this genome)
(1) Uroporphyrinogen III => Precorrin 2. 2 S-Adenosyl-L-methionine + Uroporphyrinogen III <=> 2 S-Adenosyl-L-homocysteine + Precorrin 2 (R03194, EC 2.1.1.107). Catalysed by uroporphyrin-III C-methyltransferase / precorrin-2 dehydrogenase / sirohydrochlorin ferrochelatase: cobA (IHQ72_09365); uroporphyrin-III C-methyltransferase: cobA (IHQ72_17450).
(2) Precorrin 2 => Precorrin 3A. S-Adenosyl-L-methionine + Precorrin 2 <=> S-Adenosyl-L-homocysteine + Precorrin 3A + H+ (R03948, EC 2.1.1.130). Catalysed by precorrin-2/cobalt-factor-2 C20-methyltransferase: IHQ72_17480.
(3) Precorrin 3A => Precorrin 3B. Precorrin 3A + Oxygen + NADH + H+ <=> Precorrin 3B + NAD+ + H2O (R05217, EC 1.14.13.83). Catalysed by precorrin-3B synthase: cobG (IHQ72_17490).
(4) Precorrin 3B => Precorrin 4. S-Adenosyl-L-methionine + Precorrin 3B <=> S-Adenosyl-L-homocysteine + Precorrin 4 (R05180, EC 2.1.1.131). Catalysed by precorrin-3B C17-methyltransferase / cobalt-factor III methyltransferase: IHQ72_17475.
(5) Precorrin 4 => Precorrin 5. S-Adenosyl-L-methionine + Precorrin 4 <=> S-Adenosyl-L-homocysteine + Precorrin 5 (R05181, EC 2.1.1.133). Catalysed by precorrin-4/cobalt-precorrin-4 C11-methyltransferase: cobM (IHQ72_17455).
(6) Precorrin 5 => Precorrin 6X. Precorrin 6X + Acetate + S-Adenosyl-L-homocysteine <=> Precorrin 5 + S-Adenosyl-L-methionine + H2O (R05219, EC 2.1.1.152). Catalysed by precorrin-6A synthase: IHQ72_17170.
(7) Precorrin 6X => Precorrin 6Y. Precorrin 6Y + NADP+ <=> Precorrin 6X + NADPH + H+ (R05150, EC 1.3.1.54). Catalysed by precorrin-6A/cobalt-precorrin-6A reductase: IHQ72_17470.
(8) Precorrin 6Y => Precorrin 8X. 2 S-Adenosyl-L-methionine + Precorrin 6Y <=> 2 S-Adenosyl-L-homocysteine + Precorrin 8X + CO2 (R05149, EC 2.1.1.132). Catalysed by precorrin-6B C5,15-methyltransferase / cobalt-precorrin-6B C5,C15-methyltransferase: cbiE (IHQ72_17465).
(9) Precorrin 8X <=> Hydrogenobyrinate (R05177, EC 5.4.99.61). Catalysed by precorrin-8X/cobalt-precorrin-8 methylmutase: IHQ72_17485.
(10) Hydrogenobyrinate => Hydrogenobyrinate a,c diamide. Hydrogenobyrinate + 2 L-Glutamine + 2 ATP + 2 H2O <=> Hydrogenobyrinate a,c diamide + 2 Orthophosphate + 2 L-Glutamate + 2 ADP (R05224, EC 6.3.5.9). Catalysed by cobyrinic acid a,c-diamide synthase: IHQ72_17445.
(11) Hydrogenobyrinate a,c diamide => Cob(II)yrinate a,c diamide. Hydrogenobyrinate a,c diamide + Cobalt ion + ATP + H2O <=> Cob(II)yrinate a,c diamide + Orthophosphate + ADP + H+ (R05227, EC 6.6.1.2). Catalysed by cobaltochelatase CobN: cobN (IHQ72_17495); cobaltochelatase CobS: cobS (IHQ72_07245); cobaltochelatase CobT: cobT (IHQ72_07250).

## Heme biosynthesis, plants and bacteria, glutamate => heme (module M00121, partly present)
(1) L-Glutamate => L-Glutamyl-tRNA(Glu). tRNA(Glu) + L-Glutamate + ATP <=> L-Glutamyl-tRNA(Glu) + Diphosphate + AMP (R05578, EC 6.1.1.17). Catalysed by glutamyl-tRNA synthetase: IHQ72_20020, IHQ72_20725.
(2) L-Glutamyl-tRNA(Glu) => (S)-4-Amino-5-oxopentanoate. Reaction R04109. No gene is listed for this step.
(3) (S)-4-Amino-5-oxopentanoate => 5-Aminolevulinate. 5-Aminolevulinate <=> (S)-4-Amino-5-oxopentanoate (R02272, EC 5.4.3.8). Catalysed by glutamate-1-semialdehyde 2,1-aminomutase: IHQ72_01295.
(4) 5-Aminolevulinate => Porphobilinogen. 2 5-Aminolevulinate <=> Porphobilinogen + 2 H2O (R00036, EC 4.2.1.24). Catalysed by porphobilinogen synthase: hemB (IHQ72_24385).
(5) Porphobilinogen => Hydroxymethylbilane. 4 Porphobilinogen + H2O <=> Hydroxymethylbilane + 4 Ammonia (R00084, EC 2.5.1.61). Catalysed by hydroxymethylbilane synthase: hemC (IHQ72_04715).
(6) Hydroxymethylbilane => Uroporphyrinogen III. Hydroxymethylbilane <=> Uroporphyrinogen III + H2O (R03165, EC 4.2.1.75). Catalysed by uroporphyrinogen-III synthase: IHQ72_04720.
(7) Uroporphyrinogen III => Coproporphyrinogen III. Uroporphyrinogen III <=> Coproporphyrinogen III + 4 CO2 (R03197, EC 4.1.1.37). Catalysed by uroporphyrinogen decarboxylase: IHQ72_03935.
(8) Coproporphyrinogen III => Protoporphyrinogen IX. Coproporphyrinogen III + Oxygen <=> Protoporphyrinogen IX + 2 CO2 + 2 H2O (R03220, EC 1.3.3.3). Catalysed by coproporphyrinogen III oxidase: hemF (IHQ72_11750). Alternatively: Coproporphyrinogen III + 2 S-Adenosyl-L-methionine <=> Protoporphyrinogen IX + 2 CO2 + 2 L-Methionine + 2 5'-Deoxyadenosine (R06895, EC 1.3.98.3). Catalysed by oxygen-independent coproporphyrinogen III oxidase: hemN (IHQ72_13205), hemN (IHQ72_31860), hemN (IHQ72_32510).
(9) Protoporphyrinogen IX => Protoporphyrin. Protoporphyrinogen IX + 3 Quinone <=> Protoporphyrin + 3 Hydroquinone (R09489, EC 1.3.5.3). Catalysed by menaquinone-dependent protoporphyrinogen oxidase: IHQ72_05100. Alternatively: Protoporphyrinogen IX + 3 Acceptor <=> Protoporphyrin + 3 Reduced acceptor (R12605, EC 1.3.99.-). Catalysed by protoporphyrinogen IX oxidase: hemJ (IHQ72_03940).
(10) Protoporphyrin => Heme. Protoporphyrin + Fe2+ <=> Heme + 2 H+ (R00310, EC 4.98.1.1). Catalysed by protoporphyrin/coproporphyrin ferrochelatase: IHQ72_10275.

## Cobalamin biosynthesis, anaerobic, uroporphyrinogen III => sirohydrochlorin => cobyrinate a,c-diamide (module M00924, partly present)
(1) Uroporphyrinogen III => Precorrin 2. Reaction R03194 (cobA), as in step 1 of module M00925.
(2) Precorrin 2 => Sirohydrochlorin. Precorrin 2 + NAD+ <=> Sirohydrochlorin + NADH + H+ (R03947, EC 1.3.1.76). Catalysed by uroporphyrin-III C-methyltransferase / precorrin-2 dehydrogenase / sirohydrochlorin ferrochelatase: cobA.
(3) Sirohydrochlorin => Cobalt-sirohydrochlorin. Reaction R05807. No gene is listed for this step.
(4) Cobalt-sirohydrochlorin => Cobalt-factor III. Cobalt-sirohydrochlorin + S-Adenosyl-L-methionine <=> Cobalt-factor III + S-Adenosyl-L-homocysteine (R05808, EC 2.1.1.151). Catalysed by precorrin-2/cobalt-factor-2 C20-methyltransferase: IHQ72_17480.
(5) Cobalt-factor III => Cobalt-precorrin 4. S-Adenosyl-L-methionine + Cobalt-factor III + Reduced acceptor <=> S-Adenosyl-L-homocysteine + Cobalt-precorrin 4 + Acceptor (R11580, EC 2.1.1.272). Catalysed by precorrin-3B C17-methyltransferase / cobalt-factor III methyltransferase: IHQ72_17475.
(6) Cobalt-precorrin 4 => Cobalt-precorrin 5A. Cobalt-precorrin 4 + S-Adenosyl-L-methionine <=> Cobalt-precorrin 5A + S-Adenosyl-L-homocysteine (R05810, EC 2.1.1.271). Catalysed by precorrin-4/cobalt-precorrin-4 C11-methyltransferase: cobM.
(7) Cobalt-precorrin 5A => Cobalt-precorrin 5B. Cobalt-precorrin 5A + H2O <=> Cobalt-precorrin 5B + Acetaldehyde (R07772, EC 3.7.1.12). Catalysed by cobalt-precorrin 5A hydrolase: IHQ72_17460.
(8) Cobalt-precorrin 5B => Cobalt-precorrin 6. Reaction R07773. No gene is listed for this step.
(9) Cobalt-precorrin 6 => Cobalt-dihydro-precorrin 6. Cobalt-precorrin 6 + NADH + H+ <=> Cobalt-dihydro-precorrin 6 + NAD+ (R05812, EC 1.3.1.106). Catalysed by precorrin-6A/cobalt-precorrin-6A reductase: IHQ72_17470.
(10) Cobalt-dihydro-precorrin 6 => Cobalt-precorrin 7. Cobalt-dihydro-precorrin 6 + S-Adenosyl-L-methionine <=> Cobalt-precorrin 7 + S-Adenosyl-L-homocysteine + CO2 (R07774, EC 2.1.1.196). Catalysed by precorrin-6B C5,15-methyltransferase / cobalt-precorrin-6B C5,C15-methyltransferase: cbiE.
(11) Cobalt-precorrin 7 => Cobalt-precorrin 8. Cobalt-precorrin 7 + S-Adenosyl-L-methionine <=> Cobalt-precorrin 8 + S-Adenosyl-L-homocysteine (R07775, EC 2.1.1.289). Catalysed by precorrin-6B C5,15-methyltransferase / cobalt-precorrin-6B C5,C15-methyltransferase: cbiE.
(12) Cobalt-precorrin 8 <=> Cobyrinate (R05814, EC 5.4.99.60). Catalysed by precorrin-8X/cobalt-precorrin-8 methylmutase: IHQ72_17485.
(13) Cobyrinate => Cob(II)yrinate a,c diamide. Cobyrinate + 2 L-Glutamine + 2 ATP + 2 H2O <=> Cob(II)yrinate a,c diamide + 2 L-Glutamate + 2 ADP + 2 Orthophosphate (R05815, EC 6.3.5.11). Catalysed by cobyrinic acid a,c-diamide synthase: IHQ72_17445.

## Cobalamin biosynthesis, cobyrinate a,c-diamide => cobalamin (module M00122, partly present)
(1) Cob(II)yrinate a,c diamide => Adenosyl cobyrinate a,c diamide. 2 ATP + 2 Cob(II)yrinate a,c diamide + [Reduced NADPH---hemoprotein reductase] <=> 2 Triphosphate + 2 Adenosyl cobyrinate a,c diamide + [Oxidized NADPH---hemoprotein reductase] (R12184, EC 2.5.1.17). Catalysed by cob(I)alamin adenosyltransferase: IHQ72_07600; cob(I)alamin adenosyltransferase: cobO (IHQ72_17705).
(2) Adenosyl cobyrinate a,c diamide => Adenosyl cobyrinate hexaamide. Adenosyl cobyrinate a,c diamide + 4 L-Glutamine + 4 ATP + 4 H2O <=> Adenosyl cobyrinate hexaamide + 4 L-Glutamate + 4 Orthophosphate + 4 ADP (R05225, EC 6.3.5.10). Catalysed by adenosylcobyric acid synthase: IHQ72_18075.
(3) Adenosyl cobyrinate hexaamide => Adenosyl cobinamide. ATP + Adenosyl cobyrinate hexaamide + (R)-1-Aminopropan-2-ol <=> ADP + Orthophosphate + Adenosyl cobinamide (R07302, EC 6.3.1.10). Catalysed by cobalamin biosynthesis protein CobC: IHQ72_17715; adenosylcobinamide-phosphate synthase: cobD (IHQ72_17710).
(4) Adenosyl cobinamide => Adenosyl cobinamide phosphate. Adenosyl cobinamide + ATP <=> Adenosyl cobinamide phosphate + ADP (R05221, EC 2.7.1.156). Catalysed by adenosylcobinamide kinase / adenosylcobinamide-phosphate guanylyltransferase: cobU (IHQ72_17700). Alternatively: Adenosyl cobinamide + GTP <=> Adenosyl cobinamide phosphate + GDP (R06558, EC 2.7.1.156). Catalysed by adenosylcobinamide kinase / adenosylcobinamide-phosphate guanylyltransferase: cobU.
* Alternative to steps 3-4: Adenosyl cobyrinate hexaamide => Adenosyl cobinamide phosphate. Adenosyl cobyrinate hexaamide + D-1-Aminopropan-2-ol O-phosphate + ATP <=> Adenosyl cobinamide phosphate + ADP + Orthophosphate (R06529, EC 6.3.1.10). Catalysed by cobalamin biosynthesis protein CobC: IHQ72_17715; adenosylcobinamide-phosphate synthase: cobD.
(5) Adenosyl cobinamide phosphate => Adenosine-GDP-cobinamide. Adenosyl cobinamide phosphate + GTP <=> Adenosine-GDP-cobinamide + Diphosphate (R05222, EC 2.7.7.62). Catalysed by adenosylcobinamide kinase / adenosylcobinamide-phosphate guanylyltransferase: cobU.
(6) New starting compound: Dimethylbenzimidazole => N1-(5-Phospho-alpha-D-ribosyl)-5,6-dimethylbenzimidazole. Nicotinate D-ribonucleotide + Dimethylbenzimidazole <=> Nicotinate + N1-(5-Phospho-alpha-D-ribosyl)-5,6-dimethylbenzimidazole + H+ (R04148, EC 2.4.2.21). Catalysed by nicotinate-nucleotide--dimethylbenzimidazole phosphoribosyltransferase: cobT (IHQ72_17435), IHQ72_21315.
(7) N1-(5-Phospho-alpha-D-ribosyl)-5,6-dimethylbenzimidazole => alpha-Ribazole. Reaction R04594. No gene is listed for this step.
(8) Adenosine-GDP-cobinamide + alpha-Ribazole => Cobamide coenzyme. Cobamide coenzyme + GMP <=> Adenosine-GDP-cobinamide + alpha-Ribazole (R05223, EC 2.7.8.26). Catalysed by adenosylcobinamide-GDP ribazoletransferase: IHQ72_17440.

## Further reactions
* Coproporphyrin III => Fe-coproporphyrin III. Fe-coproporphyrin III + 2 H+ <=> Coproporphyrin III + Fe2+ (R11329, EC 4.99.1.9). Catalysed by protoporphyrin/coproporphyrin ferrochelatase: IHQ72_10275.
* Glycine => 5-Aminolevulinate. Succinyl-CoA + Glycine <=> 5-Aminolevulinate + CoA + CO2 (R00830, EC 2.3.1.37). Catalysed by 5-aminolevulinate synthase: hemA (IHQ72_31480), hemA (IHQ72_35065).
* Sirohydrochlorin => Siroheme. Siroheme + 2 H+ <=> Fe2+ + Sirohydrochlorin (R02864, EC 4.99.1.4). Catalysed by uroporphyrin-III C-methyltransferase / precorrin-2 dehydrogenase / sirohydrochlorin ferrochelatase: cobA.
* Cob(II)yrinate a,c diamide => Cob(I)yrinate a,c diamide. 2 Cob(II)yrinate a,c diamide + Reduced FMN <=> 2 Cob(I)yrinate a,c diamide + FMN + 2 H+ (R05218, EC 1.16.8.-). Catalysed by cob(II)yrinic acid a,c-diamide reductase: IHQ72_23350.
* Cob(I)yrinate a,c diamide => Adenosyl cobyrinate a,c diamide. Cob(I)yrinate a,c diamide + ATP <=> Adenosyl cobyrinate a,c diamide + Triphosphate (R05220, EC 2.5.1.17). Catalysed by cob(I)alamin adenosyltransferase: IHQ72_07600; cob(I)alamin adenosyltransferase: cobO.
* Uroporphyrinogen I => Coproporphyrinogen I. Uroporphyrinogen I <=> Coproporphyrinogen I + 4 CO2 (R04972, EC 4.1.1.37). Catalysed by uroporphyrinogen decarboxylase: IHQ72_03935.
* Fe2+ => Fe3+. Oxygen + 4 Fe2+ + 4 H+ <=> 4 Fe3+ + 2 H2O (R00078, EC 1.16.3.1). Catalysed by bacterioferritin: bfr (IHQ72_00200).
* Heme => Heme O. Heme + H2O + trans,trans-Farnesyl diphosphate <=> Heme O + Diphosphate (R07411, EC 2.5.1.141). Catalysed by heme o synthase: IHQ72_19385, IHQ72_29225.
* Heme O => Heme A. Heme O + H2O + 2 Acceptor <=> Heme A + 2 Reduced acceptor (R07412, EC 1.17.99.9). Catalysed by heme a synthase: IHQ72_23880.
* Heme => Biliverdin-IX-delta + Fe2+. Heme + 3 Reduced acceptor + 3 Oxygen <=> Biliverdin-IX-delta + CO + Fe2+ + 3 Acceptor + 3 H2O (R11816, EC 1.14.99.58). Catalysed by heme oxygenase (biliverdin-IX-beta and delta-forming): IHQ72_11490.
* Heme => Biliverdin-IX-beta + Fe2+. Heme + 3 Reduced acceptor + 3 Oxygen <=> Biliverdin-IX-beta + CO + Fe2+ + 3 Acceptor + 3 H2O (R11817, EC 1.14.99.58). Catalysed by heme oxygenase (biliverdin-IX-beta and delta-forming): IHQ72_11490.
* Cob(I)alamin => Cobamide coenzyme. ATP + Cob(I)alamin <=> Triphosphate + Cobamide coenzyme (R01492, EC 2.5.1.17). Catalysed by cob(I)alamin adenosyltransferase: IHQ72_07600; cob(I)alamin adenosyltransferase: cobO.
* Cobinamide => Adenosyl cobinamide. ATP + Cobinamide <=> Triphosphate + Adenosyl cobinamide (R07268, EC 2.5.1.17). Catalysed by cob(I)alamin adenosyltransferase: IHQ72_07600; cob(I)alamin adenosyltransferase: cobO.

## Modules complete in this genome
* Cobalamin biosynthesis, aerobic, uroporphyrinogen III => precorrin 2 => cobyrinate a,c-diamide (M00925)
